A KEGG organism pathway
Organism: Sphingobacterium thalpophilum (Prokaryotes > Bacteria > Bacteroidota > Sphingobacterium)
Projected from a reference pathway through KEGG orthologs, so not all of it need apply to this organism.

Genes
- NCTC11429_01510: Aspartate racemase [K01779; EC 5.1.1.13]

Name of this pathway: Nonribosomal peptide structures - Sphingobacterium thalpophilum
KEGG pathway stha01054
Class: Metabolism > Metabolism of terpenoids and polyketides
